Alanine, aspartate and glutamate metabolism - Dipodomys ordii (Ord's kangaroo rat)
KEGG pathway dord00250
Organism: Dipodomys ordii (Ord's kangaroo rat) (Eukaryotes > Animals > Mammals > Rodents)
Projected from a reference pathway through KEGG orthologs, so not all of it need apply to this organism.
Class: Metabolism > Amino acid metabolism

GABA (gamma-Aminobutyrate) shunt (module M00027, complete in this genome)
1. L-Glutamate => 4-Aminobutanoate. L-Glutamate <=> 4-Aminobutanoate + CO2 (R00261, EC 4.1.1.15). Catalysed by glutamate decarboxylase: Gad1 (105994346), Gad2 (105984452).
2. 4-Aminobutanoate <=> Succinate semialdehyde. 4-Aminobutanoate + 2-Oxoglutarate <=> Succinate semialdehyde + L-Glutamate (R01648, EC 2.6.1.19). Catalysed by 4-aminobutyrate aminotransferase / (S)-3-amino-2-methylpropionate transaminase: Abat (105982153).
3. Succinate semialdehyde => Succinate. Succinate semialdehyde + NAD+ + H2O <=> Succinate + NADH + H+ (R00713, EC 1.2.1.24). Catalysed by succinate-semialdehyde dehydrogenase: Aldh5a1 (106000005).

Further reactions
* L-Glutamate <=> Ammonia + 2-Oxoglutarate. L-Glutamate + NAD+ + H2O <=> 2-Oxoglutarate + Ammonia + NADH + H+ (R00243, EC 1.4.1.3). Catalysed by glutamate dehydrogenase (NAD(P)+): 105987442, 106001615.
* L-Glutamate <=> Ammonia + 2-Oxoglutarate. L-Glutamate + NADP+ + H2O <=> 2-Oxoglutarate + Ammonia + NADPH + H+ (R00248, EC 1.4.1.3). Catalysed by glutamate dehydrogenase (NAD(P)+): 105987442, 106001615.
* L-Glutamate => L-Glutamine. ATP + L-Glutamate + Ammonia <=> ADP + Orthophosphate + L-Glutamine (R00253, EC 6.3.1.2). Catalysed by glutamine synthetase: Glul (105985244).
* L-Glutamine => Ammonia + L-Glutamate. L-Glutamine + H2O <=> L-Glutamate + Ammonia (R00256, EC 3.5.1.2, 6.3.5.5). Catalysed by glutaminase: Gls2 (105990572), Gls (105994187); carbamoyl-phosphate synthase / aspartate carbamoyltransferase / dihydroorotase: Cad (105983698).
* Ammonia => Carbamoyl phosphate. 2 ATP + Ammonia + CO2 + H2O <=> 2 ADP + Orthophosphate + Carbamoyl phosphate (R00149, EC 6.3.4.16). Catalysed by carbamoyl-phosphate synthase (ammonia): Cps1 (105995361).
* L-Glutamine => Carbamoyl phosphate. 2 ATP + L-Glutamine + HCO3- + H2O <=> 2 ADP + Orthophosphate + L-Glutamate + Carbamoyl phosphate (R00575, EC 6.3.5.5). Catalysed by carbamoyl-phosphate synthase / aspartate carbamoyltransferase / dihydroorotase: Cad.
* 2-Oxoglutaramate => 2-Oxoglutarate. 2-Oxoglutaramate + H2O <=> 2-Oxoglutarate + Ammonia (R00269, EC 3.5.1.3). Catalysed by omega-amidase: Nit2 (105991450).
* L-Glutamine => D-Glucosamine 6-phosphate. L-Glutamine + D-Fructose 6-phosphate <=> L-Glutamate + D-Glucosamine 6-phosphate (R00768, EC 2.6.1.16). Catalysed by glutamine---fructose-6-phosphate transaminase (isomerizing): Gfpt2 (105996724), Gfpt1 (105990212).
* L-Glutamine => 5-Phosphoribosylamine. 5-Phosphoribosylamine + Diphosphate + L-Glutamate <=> L-Glutamine + 5-Phospho-alpha-D-ribose 1-diphosphate + H2O (R01072, EC 2.4.2.14). Catalysed by amidophosphoribosyltransferase: Ppat (105980193).
* (S)-1-Pyrroline-5-carboxylate <=> L-Glutamate. (S)-1-Pyrroline-5-carboxylate + NAD+ + 2 H2O <=> L-Glutamate + NADH + H+ (R00707, EC 1.2.1.88). Catalysed by 1-pyrroline-5-carboxylate dehydrogenase: Aldh4a1 (105999467).
* (S)-1-Pyrroline-5-carboxylate <=> L-Glutamate. (S)-1-Pyrroline-5-carboxylate + NADP+ + 2 H2O <=> L-Glutamate + NADPH + H+ (R00708, EC 1.2.1.88). Catalysed by 1-pyrroline-5-carboxylate dehydrogenase: Aldh4a1.
* Citrate => beta-Citryl-L-glutamate. ATP + Citrate + L-Glutamate <=> ADP + Orthophosphate + beta-Citryl-L-glutamate (R10677, EC 6.3.1.17). Catalysed by beta-citrylglutamate/N-acetylaspartylglutamate synthase: Rimklb (105991108).
* L-Alanine <=> Pyruvate. L-Alanine + 2-Oxoglutarate <=> Pyruvate + L-Glutamate (R00258, EC 2.6.1.2). Catalysed by alanine transaminase: Gpt (105999018), Gpt2 (106000854).
* L-Alanine => Pyruvate. L-Alanine + Glyoxylate <=> Pyruvate + Glycine (R00369, EC 2.6.1.44). Catalysed by alanine-glyoxylate transaminase / (R)-3-amino-2-methylpropionate-pyruvate transaminase: Agxt2 (105987377); alanine-glyoxylate transaminase / serine-glyoxylate transaminase / serine-pyruvate transaminase: Agxt (105998851).
* 2-Oxosuccinamate => Oxaloacetate. 2-Oxosuccinamate + H2O <=> Oxaloacetate + Ammonia (R00348, EC 3.5.1.3). Catalysed by omega-amidase: Nit2.
* L-Aspartate <=> Oxaloacetate. L-Aspartate + 2-Oxoglutarate <=> Oxaloacetate + L-Glutamate (R00355, EC 2.6.1.1). Catalysed by aspartate aminotransferase, cytoplasmic: Got1l1 (105991596), Got1 (105986745); aspartate aminotransferase, mitochondrial: Got2 (105983114).
* L-Aspartate => Oxaloacetate. L-Aspartate + H2O + Oxygen <=> Oxaloacetate + Ammonia + Hydrogen peroxide (R00357, EC 1.4.3.2). Catalysed by L-amino-acid oxidase: 105985117, 105985269, 105986039, Il4i1 (105994157).
* D-Aspartate => Oxaloacetate. D-Aspartate + H2O + Oxygen <=> Oxaloacetate + Ammonia + Hydrogen peroxide (R00359, EC 1.4.3.1). Catalysed by D-aspartate oxidase: Ddo (105990124).
* L-Asparagine => L-Aspartate. L-Asparagine + H2O <=> L-Aspartate + Ammonia (R00485, EC 3.5.1.1). Catalysed by L-asparaginase / beta-aspartyl-peptidase: Asrgl1 (105995555).
* N-Acetyl-L-aspartate => L-Aspartate. N-Acetyl-L-aspartate + H2O <=> Acetate + L-Aspartate (R00488, EC 3.5.1.15). Catalysed by aspartoacylase: Aspa (105983499).
* L-Aspartate <=> L-Asparagine. ATP + L-Aspartate + L-Glutamine + H2O <=> AMP + Diphosphate + L-Asparagine + L-Glutamate (R00578, EC 6.3.5.4). Catalysed by asparagine synthase (glutamine-hydrolysing): Asns (105988333).
* L-Aspartate => N6-(1,2-Dicarboxyethyl)-AMP. GTP + IMP + L-Aspartate <=> GDP + Orthophosphate + N6-(1,2-Dicarboxyethyl)-AMP (R01135, EC 6.3.4.4). Catalysed by adenylosuccinate synthase: Adss2 (105986393), Adss1 (105983064).
* N6-(1,2-Dicarboxyethyl)-AMP => Fumarate. N6-(1,2-Dicarboxyethyl)-AMP <=> Fumarate + AMP (R01083, EC 4.3.2.2). Catalysed by adenylosuccinate lyase: Adsl (105992093).
* L-Aspartate => N-Carbamoyl-L-aspartate. Carbamoyl phosphate + L-Aspartate <=> Orthophosphate + N-Carbamoyl-L-aspartate (R01397, EC 2.1.3.2). Catalysed by carbamoyl-phosphate synthase / aspartate carbamoyltransferase / dihydroorotase: Cad.
* L-Aspartate => N-(L-Arginino)succinate. ATP + L-Citrulline + L-Aspartate <=> AMP + Diphosphate + N-(L-Arginino)succinate (R01954, EC 6.3.4.5). Catalysed by argininosuccinate synthase: Ass1 (105989401).
* N-(L-Arginino)succinate => Fumarate. N-(L-Arginino)succinate <=> Fumarate + L-Arginine (R01086, EC 4.3.2.1). Catalysed by argininosuccinate lyase: Asl (105998503).
* N-Acetyl-L-aspartate => N-Acetylaspartylglutamate. ATP + N-Acetyl-L-aspartate + L-Glutamate <=> ADP + Orthophosphate + N-Acetylaspartylglutamate (R10678, EC 6.3.2.41, 6.3.2.42). Catalysed by beta-citrylglutamate/N-acetylaspartylglutamate synthase: Rimklb; N-acetylaspartylglutamate/N-acetylaspartylglutamylglutamate synthase: Rimkla (105986036).
* N-Acetylaspartylglutamate => N-Acetyl-L-aspartate. N-Acetylaspartylglutamate + H2O <=> N-Acetyl-L-aspartate + L-Glutamate (R10687, EC 3.4.17.21). Catalysed by glutamate carboxypeptidase II (folate hydrolase 1): Folh1b (106000547).
* N-Acetylaspartylglutamate => N-Acetylaspartylglutamylglutamate. ATP + N-Acetylaspartylglutamate + L-Glutamate <=> ADP + Orthophosphate + N-Acetylaspartylglutamylglutamate (R10693, EC 6.3.2.42). Catalysed by N-acetylaspartylglutamate/N-acetylaspartylglutamylglutamate synthase: Rimkla.
* N-Acetylaspartylglutamylglutamate => N-Acetylaspartylglutamate. N-Acetylaspartylglutamylglutamate + H2O <=> N-Acetylaspartylglutamate + L-Glutamate (R10688, EC 3.4.17.21). Catalysed by glutamate carboxypeptidase II (folate hydrolase 1): Folh1b.

Compounds on the reference map, across all species
Ammonia; Pyruvate; L-Glutamate; 2-Oxoglutarate; Oxaloacetate; L-Alanine; Succinate; L-Aspartate; L-Glutamine; Fumarate; L-Asparagine; Citrate; Carbamoyl phosphate; Succinate semialdehyde; 4-Aminobutanoate; D-Glucosamine 6-phosphate; D-Aspartate; N-Carbamoyl-L-aspartate; 2-Oxoglutaramate; N-Acetyl-L-aspartate; 2-Oxosuccinamate; 5-Phosphoribosylamine; N-(L-Arginino)succinate; N6-(1,2-Dicarboxyethyl)-AMP; (S)-1-Pyrroline-5-carboxylate; N-Acetylaspartylglutamate; beta-Citryl-L-glutamate; N-Acetylaspartylglutamylglutamate

Modules complete in this genome
* GABA (gamma-Aminobutyrate) shunt (M00027)

Related pathways
* Glycolysis / Gluconeogenesis; Citrate cycle (TCA cycle); Arginine biosynthesis; Purine metabolism; Pyrimidine metabolism; Glycine, serine and threonine metabolism; Arginine and proline metabolism; Histidine metabolism; beta-Alanine metabolism; D-Amino acid metabolism; Glutathione metabolism; Amino sugar and nucleotide sugar metabolism; Pyruvate metabolism; Glyoxylate and dicarboxylate metabolism; Butanoate metabolism; Nicotinate and nicotinamide metabolism; Pantothenate and CoA biosynthesis; Porphyrin metabolism; Nitrogen metabolism
